Pathway: Fatty acid degradation - Photorhabdus thracensis
KEGG pathway ptt00071
Organism: Photorhabdus thracensis (Prokaryotes > Bacteria > Enterobacteria > Photorhabdus)
Projected from a reference pathway through KEGG orthologs, so not all of it need apply to this organism.
Class: Metabolism > Lipid metabolism

beta-Oxidation (module M00087, complete in this genome):
(1) Palmitoyl-CoA => trans-Hexadec-2-enoyl-CoA. Palmitoyl-CoA + FAD <=> trans-Hexadec-2-enoyl-CoA + FADH2 (R01279, EC 1.3.99.-). Catalysed by acyl-CoA dehydrogenase: fadE (VY86_11950).
(2) trans-Hexadec-2-enoyl-CoA <=> (S)-3-Hydroxyhexadecanoyl-CoA. (S)-3-Hydroxyhexadecanoyl-CoA <=> trans-Hexadec-2-enoyl-CoA + H2O (R04738, EC 4.2.1.17). Catalysed by 3-hydroxyacyl-CoA dehydrogenase / enoyl-CoA hydratase / 3-hydroxybutyryl-CoA epimerase: fadJ (VY86_00545); 3-hydroxyacyl-CoA dehydrogenase / enoyl-CoA hydratase / 3-hydroxybutyryl-CoA epimerase / enoyl-CoA isomerase: fadB (VY86_10980).
(3) (S)-3-Hydroxyhexadecanoyl-CoA <=> 3-Oxopalmitoyl-CoA. (S)-3-Hydroxyhexadecanoyl-CoA + NAD+ <=> 3-Oxopalmitoyl-CoA + NADH + H+ (R04737, EC 1.1.1.35). Catalysed by 3-hydroxyacyl-CoA dehydrogenase / enoyl-CoA hydratase / 3-hydroxybutyryl-CoA epimerase: fadJ; 3-hydroxyacyl-CoA dehydrogenase / enoyl-CoA hydratase / 3-hydroxybutyryl-CoA epimerase / enoyl-CoA isomerase: fadB.
(4) 3-Oxopalmitoyl-CoA <=> Tetradecanoyl-CoA + Acetyl-CoA. Tetradecanoyl-CoA + Acetyl-CoA <=> CoA + 3-Oxopalmitoyl-CoA (R03991, EC 2.3.1.16). Catalysed by acetyl-CoA acyltransferase: VY86_00550, fadA (VY86_10975).
(5) Tetradecanoyl-CoA => trans-Tetradec-2-enoyl-CoA. Tetradecanoyl-CoA + FAD <=> trans-Tetradec-2-enoyl-CoA + FADH2 (R03990, EC 1.3.99.-). Catalysed by acyl-CoA dehydrogenase: fadE.
(6) trans-Tetradec-2-enoyl-CoA <=> (S)-3-Hydroxytetradecanoyl-CoA. (S)-3-Hydroxytetradecanoyl-CoA <=> trans-Tetradec-2-enoyl-CoA + H2O (R04740, EC 4.2.1.17). Catalysed by 3-hydroxyacyl-CoA dehydrogenase / enoyl-CoA hydratase / 3-hydroxybutyryl-CoA epimerase: fadJ; 3-hydroxyacyl-CoA dehydrogenase / enoyl-CoA hydratase / 3-hydroxybutyryl-CoA epimerase / enoyl-CoA isomerase: fadB.
(7) (S)-3-Hydroxytetradecanoyl-CoA <=> 3-Oxotetradecanoyl-CoA. (S)-3-Hydroxytetradecanoyl-CoA + NAD+ <=> 3-Oxotetradecanoyl-CoA + NADH (R04739, EC 1.1.1.35). Catalysed by 3-hydroxyacyl-CoA dehydrogenase / enoyl-CoA hydratase / 3-hydroxybutyryl-CoA epimerase: fadJ; 3-hydroxyacyl-CoA dehydrogenase / enoyl-CoA hydratase / 3-hydroxybutyryl-CoA epimerase / enoyl-CoA isomerase: fadB.
(8) 3-Oxotetradecanoyl-CoA <=> Lauroyl-CoA + Acetyl-CoA. Lauroyl-CoA + Acetyl-CoA <=> CoA + 3-Oxotetradecanoyl-CoA (R03858, EC 2.3.1.16). Catalysed by acetyl-CoA acyltransferase: VY86_00550, fadA.
(9) Lauroyl-CoA => 2-trans-Dodecenoyl-CoA. Lauroyl-CoA + FAD <=> 2-trans-Dodecenoyl-CoA + FADH2 (R03857, EC 1.3.99.-). Catalysed by acyl-CoA dehydrogenase: fadE.
(10) 2-trans-Dodecenoyl-CoA <=> (S)-3-Hydroxydodecanoyl-CoA. (S)-3-Hydroxydodecanoyl-CoA <=> 2-trans-Dodecenoyl-CoA + H2O (R04170, EC 4.2.1.17). Catalysed by 3-hydroxyacyl-CoA dehydrogenase / enoyl-CoA hydratase / 3-hydroxybutyryl-CoA epimerase: fadJ; 3-hydroxyacyl-CoA dehydrogenase / enoyl-CoA hydratase / 3-hydroxybutyryl-CoA epimerase / enoyl-CoA isomerase: fadB.
(11) (S)-3-Hydroxydodecanoyl-CoA <=> 3-Oxododecanoyl-CoA. (S)-3-Hydroxydodecanoyl-CoA + NAD+ <=> 3-Oxododecanoyl-CoA + NADH + H+ (R04741, EC 1.1.1.35). Catalysed by 3-hydroxyacyl-CoA dehydrogenase / enoyl-CoA hydratase / 3-hydroxybutyryl-CoA epimerase: fadJ; 3-hydroxyacyl-CoA dehydrogenase / enoyl-CoA hydratase / 3-hydroxybutyryl-CoA epimerase / enoyl-CoA isomerase: fadB.
(12) 3-Oxododecanoyl-CoA <=> Decanoyl-CoA + Acetyl-CoA. Decanoyl-CoA + Acetyl-CoA <=> CoA + 3-Oxododecanoyl-CoA (R04742, EC 2.3.1.16). Catalysed by acetyl-CoA acyltransferase: VY86_00550, fadA.
(13) Decanoyl-CoA => trans-Dec-2-enoyl-CoA. Decanoyl-CoA + FAD <=> trans-Dec-2-enoyl-CoA + FADH2 (R04754, EC 1.3.99.-). Catalysed by acyl-CoA dehydrogenase: fadE.
(14) trans-Dec-2-enoyl-CoA <=> (S)-Hydroxydecanoyl-CoA. (S)-Hydroxydecanoyl-CoA <=> trans-Dec-2-enoyl-CoA + H2O (R04744, EC 4.2.1.17). Catalysed by 3-hydroxyacyl-CoA dehydrogenase / enoyl-CoA hydratase / 3-hydroxybutyryl-CoA epimerase: fadJ; 3-hydroxyacyl-CoA dehydrogenase / enoyl-CoA hydratase / 3-hydroxybutyryl-CoA epimerase / enoyl-CoA isomerase: fadB.
(15) (S)-Hydroxydecanoyl-CoA <=> 3-Oxodecanoyl-CoA. Reaction R04743. No gene is listed for this step.
(16) 3-Oxodecanoyl-CoA <=> Octanoyl-CoA + Acetyl-CoA. Octanoyl-CoA + Acetyl-CoA <=> CoA + 3-Oxodecanoyl-CoA (R03778, EC 2.3.1.16). Catalysed by acetyl-CoA acyltransferase: VY86_00550, fadA.
(17) Octanoyl-CoA => trans-Oct-2-enoyl-CoA. Octanoyl-CoA + FAD <=> trans-Oct-2-enoyl-CoA + FADH2 (R03777, EC 1.3.99.-). Catalysed by acyl-CoA dehydrogenase: fadE.
(18) trans-Oct-2-enoyl-CoA <=> (S)-3-Hydroxyoctanoyl-CoA. (S)-3-Hydroxyoctanoyl-CoA <=> trans-Oct-2-enoyl-CoA + H2O (R04746, EC 4.2.1.17). Catalysed by 3-hydroxyacyl-CoA dehydrogenase / enoyl-CoA hydratase / 3-hydroxybutyryl-CoA epimerase: fadJ; 3-hydroxyacyl-CoA dehydrogenase / enoyl-CoA hydratase / 3-hydroxybutyryl-CoA epimerase / enoyl-CoA isomerase: fadB.
(19) (S)-3-Hydroxyoctanoyl-CoA <=> 3-Oxooctanoyl-CoA. (S)-3-Hydroxyoctanoyl-CoA + NAD+ <=> 3-Oxooctanoyl-CoA + NADH + H+ (R04745, EC 1.1.1.35). Catalysed by 3-hydroxyacyl-CoA dehydrogenase / enoyl-CoA hydratase / 3-hydroxybutyryl-CoA epimerase: fadJ; 3-hydroxyacyl-CoA dehydrogenase / enoyl-CoA hydratase / 3-hydroxybutyryl-CoA epimerase / enoyl-CoA isomerase: fadB.
(20) 3-Oxooctanoyl-CoA <=> Hexanoyl-CoA + Acetyl-CoA. Hexanoyl-CoA + Acetyl-CoA <=> CoA + 3-Oxooctanoyl-CoA (R04747, EC 2.3.1.16). Catalysed by acetyl-CoA acyltransferase: VY86_00550, fadA.
(21) Hexanoyl-CoA => trans-Hex-2-enoyl-CoA. Hexanoyl-CoA + FAD <=> trans-Hex-2-enoyl-CoA + FADH2 (R04751, EC 1.3.99.-). Catalysed by acyl-CoA dehydrogenase: fadE.
(22) trans-Hex-2-enoyl-CoA <=> (S)-Hydroxyhexanoyl-CoA. (S)-Hydroxyhexanoyl-CoA <=> trans-Hex-2-enoyl-CoA + H2O (R04749, EC 4.2.1.17). Catalysed by 3-hydroxyacyl-CoA dehydrogenase / enoyl-CoA hydratase / 3-hydroxybutyryl-CoA epimerase: fadJ; 3-hydroxyacyl-CoA dehydrogenase / enoyl-CoA hydratase / 3-hydroxybutyryl-CoA epimerase / enoyl-CoA isomerase: fadB.
(23) (S)-Hydroxyhexanoyl-CoA <=> 3-Oxohexanoyl-CoA. (S)-Hydroxyhexanoyl-CoA + NAD+ <=> 3-Oxohexanoyl-CoA + NADH + H+ (R04748, EC 1.1.1.35). Catalysed by 3-hydroxyacyl-CoA dehydrogenase / enoyl-CoA hydratase / 3-hydroxybutyryl-CoA epimerase: fadJ; 3-hydroxyacyl-CoA dehydrogenase / enoyl-CoA hydratase / 3-hydroxybutyryl-CoA epimerase / enoyl-CoA isomerase: fadB.
(24) 3-Oxohexanoyl-CoA <=> Butanoyl-CoA + Acetyl-CoA. Acetyl-CoA + Butanoyl-CoA <=> CoA + 3-Oxohexanoyl-CoA (R01177, EC 2.3.1.16, 2.3.1.9). Catalysed by acetyl-CoA C-acetyltransferase: VY86_02975; acetyl-CoA acyltransferase: VY86_00550, fadA.
(25) Butanoyl-CoA => Crotonoyl-CoA. Butanoyl-CoA + FAD <=> FADH2 + Crotonoyl-CoA (R01175, EC 1.3.99.-). Catalysed by acyl-CoA dehydrogenase: fadE.
(26) Crotonoyl-CoA <=> (S)-3-Hydroxybutanoyl-CoA. (S)-3-Hydroxybutanoyl-CoA <=> Crotonoyl-CoA + H2O (R03026, EC 4.2.1.17). Catalysed by 3-hydroxyacyl-CoA dehydrogenase / enoyl-CoA hydratase / 3-hydroxybutyryl-CoA epimerase: fadJ; 3-hydroxyacyl-CoA dehydrogenase / enoyl-CoA hydratase / 3-hydroxybutyryl-CoA epimerase / enoyl-CoA isomerase: fadB.
(27) (S)-3-Hydroxybutanoyl-CoA <=> Acetoacetyl-CoA. (S)-3-Hydroxybutanoyl-CoA + NAD+ <=> Acetoacetyl-CoA + NADH + H+ (R01975, EC 1.1.1.35). Catalysed by 3-hydroxyacyl-CoA dehydrogenase / enoyl-CoA hydratase / 3-hydroxybutyryl-CoA epimerase: fadJ; 3-hydroxyacyl-CoA dehydrogenase / enoyl-CoA hydratase / 3-hydroxybutyryl-CoA epimerase / enoyl-CoA isomerase: fadB.
(28) Acetoacetyl-CoA <=> Acetyl-CoA. 2 Acetyl-CoA <=> CoA + Acetoacetyl-CoA (R00238, EC 2.3.1.16, 2.3.1.9). Catalysed by acetyl-CoA C-acetyltransferase: VY86_02975; acetyl-CoA acyltransferase: VY86_00550, fadA.

Further reactions:
  Hexadecanoic acid <=> Palmitoyl-CoA. ATP + Hexadecanoic acid + CoA <=> AMP + Palmitoyl-CoA + Diphosphate (R01280, EC 6.2.1.3). Catalysed by long-chain-fatty-acid---CoA ligase: VY86_14830, VY86_20285.
  (S)-3-Hydroxybutanoyl-CoA <=> (R)-3-Hydroxybutanoyl-CoA (R03276, EC 5.1.2.3). Catalysed by 3-hydroxyacyl-CoA dehydrogenase / enoyl-CoA hydratase / 3-hydroxybutyryl-CoA epimerase: fadJ; 3-hydroxyacyl-CoA dehydrogenase / enoyl-CoA hydratase / 3-hydroxybutyryl-CoA epimerase / enoyl-CoA isomerase: fadB.
  Acyl-carrier protein + Long-chain fatty acid <=> Long-chain acyl-[acyl-carrier protein]. ATP + Long-chain fatty acid + Acyl-carrier protein <=> AMP + Diphosphate + Long-chain acyl-[acyl-carrier protein] (R01406, EC 6.2.1.20). Catalysed by acyl-[acyl-carrier-protein]-phospholipid O-acyltransferase / long-chain-fatty-acid--[acyl-carrier-protein] ligase: VY86_01630.
  cis,cis-3,6-Dodecadienoyl-CoA <=> trans,cis-Lauro-2,6-dienoyl-CoA (R04756, EC 5.3.3.8). Catalysed by 3-hydroxyacyl-CoA dehydrogenase / enoyl-CoA hydratase / 3-hydroxybutyryl-CoA epimerase / enoyl-CoA isomerase: fadB.
  Primary alcohol <=> Aldehyde. Primary alcohol + NAD+ <=> Aldehyde + NADH + H+ (R00623, EC 1.1.1.1). Catalysed by S-(hydroxymethyl)glutathione dehydrogenase / alcohol dehydrogenase: VY86_10820; acetaldehyde dehydrogenase / alcohol dehydrogenase: VY86_18955; alcohol dehydrogenase: VY86_15475.
  Aldehyde <=> Fatty acid. Aldehyde + NAD+ + H2O <=> Fatty acid + NADH + H+ (R00631, EC 1.2.1.3). Catalysed by aldehyde dehydrogenase (NAD+): VY86_14745.
  Oxidized rubredoxin => Reduced rubredoxin. 2 Reduced rubredoxin + NAD+ + H+ <=> 2 Oxidized rubredoxin + NADH (R02000, EC 1.18.1.3). Catalysed by 3-phenylpropionate/trans-cinnamate dioxygenase ferredoxin reductase component: VY86_20015.

Compounds on the reference map, across all species:
CoA; Acetyl-CoA; Aldehyde; Butanoyl-CoA; Palmitoyl-CoA; Fatty acid; Primary alcohol; Acyl-carrier protein; Hexadecanoic acid; Acetoacetyl-CoA; Reduced rubredoxin; Oxidized rubredoxin; Glutarate; Hexadecanal; Glutaryl-CoA; Long-chain fatty acid; 1-Hexadecanol; Crotonoyl-CoA; (S)-3-Hydroxybutanoyl-CoA; Alkane; Lauroyl-CoA; Octanoyl-CoA; Tetradecanoyl-CoA; L-Palmitoylcarnitine; 2-trans-Dodecenoyl-CoA; omega-Hydroxy fatty acid; (R)-3-Hydroxybutanoyl-CoA; alpha-Hydroxy fatty acid; (S)-3-Hydroxyhexadecanoyl-CoA; 3-Oxopalmitoyl-CoA; (S)-3-Hydroxytetradecanoyl-CoA; 3-Oxotetradecanoyl-CoA; (S)-3-Hydroxydodecanoyl-CoA; 3-Oxododecanoyl-CoA; (S)-Hydroxydecanoyl-CoA; 3-Oxodecanoyl-CoA; (S)-3-Hydroxyoctanoyl-CoA; 3-Oxooctanoyl-CoA; (S)-Hydroxyhexanoyl-CoA; 3-Oxohexanoyl-CoA; Hexanoyl-CoA; trans-Hex-2-enoyl-CoA; trans-Hexadec-2-enoyl-CoA; trans-Tetradec-2-enoyl-CoA; Decanoyl-CoA; trans-Dec-2-enoyl-CoA; trans-Oct-2-enoyl-CoA; trans,cis-Lauro-2,6-dienoyl-CoA; cis,cis-3,6-Dodecadienoyl-CoA; Long-chain acyl-[acyl-carrier protein]

Modules complete in this genome:
  beta-Oxidation, acyl-CoA synthesis (M00086)
  beta-Oxidation (M00087)

Related pathways:
  Citrate cycle (TCA cycle); Fatty acid biosynthesis; Glycerolipid metabolism; Glyoxylate and dicarboxylate metabolism; Butanoate metabolism
